Two-component system - Salimicrobium sp. PL1-032A
KEGG pathway sapl02020
Organism: Salimicrobium sp. PL1-032A (Prokaryotes > Bacteria > Bacilli > Salimicrobium)
Projected from a reference pathway through KEGG orthologs, so not all of it need apply to this organism.
Only part of this genome's gene assignments is listed here.
Class: Environmental Information Processing > Signal transduction

Two-component signal transduction systems enable bacteria to sense, respond, and adapt to changes in their environment or in their intracellular state. Each two-component system consists of a sensor protein-histidine kinase (HK) and a response regulator (RR). In the prototypical two-component pathway, the sensor HK phosphorylates its own conserved His residue in response to a signal(s) in the environment. Subsequently, the phosphoryl group of HK is transferred onto a specific Asp residue on the RR. The activated RR can then effect changes in cellular physiology, often by regulating gene expression. Two-component pathways thus often enable cells to sense and respond to stimuli by inducing changes in transcription.

Interactions and regulation (reference wiring, genes placed by orthology):
  walK activates yycF by phosphorylation.

Genes:
  glsA (U0355_13630): glutaminase [K01425; EC 3.5.1.2]
  wecB (U0355_03105): UDP-N-acetylglucosamine 2-epimerase (non-hydrolysing) [K01791; EC 5.1.3.14]
  glnA (U0355_07430): glutamine synthetase [K01915; EC 6.3.1.2]
  rpoN (U0355_12165): RNA polymerase sigma-54 factor [K03092]
  U0355_11315: M15 family metallopeptidase [K07260; EC 3.4.17.14]
  walK (U0355_01090): two-component system, OmpR family, sensor histidine kinase VicK [K07652; EC 2.7.13.3]
  yycF (U0355_01085): two-component system, OmpR family, response regulator VicR [K07668]
  U0355_10130: ABC transporter permease [K09813]
  liaF (U0355_02560): lia operon protein LiaF [K11622]
  U0355_02780: DctP family TRAP transporter solute-binding subunit [K11688]
  U0355_02770: TRAP transporter small permease [K11689]
